# Protein biosynthesis > mRNA quality control > NGD No-Go Decay > Ribosome-associated Quality Control (RQC) complex > E3 ubiquitin ligase component LTN1

Organism: Vanilla planifolia
Source: MapMan bin assignment (PLAZA 5.0)

Genes assigned to this bin (1):
- HPP92_012011

Identifier: 17.3.3.2.1
Parent bin: Protein biosynthesis > mRNA quality control > NGD No-Go Decay > Ribosome-associated Quality Control (RQC) complex
